Organism: Evansella cellulosilytica DSM 2522. Proteins placed by automatic annotation (unreviewed entries).

Sub-pathway: D-ribose 5-phosphate from beta-D-ribopyranose
Step 2 of 2: ribokinase (EC 2.7.1.15). Genes: rbsK (Bcell_0297, E6TV00)
  D-ribose + ATP = D-ribose 5-phosphate + ADP + H(+) [RHEA:13697]

Pathway: D-ribose degradation (carbohydrate metabolism) in Evansella cellulosilytica DSM 2522.
